Organism: Aegilops tauschii
Source: MapMan bin assignment (PLAZA 5.0)

Genes assigned to this bin (1):
- AET6Gv20812300

MapMan bin: Multi-process regulation > pyrophosphate homeostasis > plastidial pyrophosphatase
Identifier: 27.6.2
Parent bin: Multi-process regulation > pyrophosphate homeostasis
